Protein lipoylation via endogenous pathway in Kosakonia oryziphila

Class: Protein modification. Proteins placed by automatic annotation (unreviewed entries).

Sub-pathway: protein N(6)-(lipoyl)lysine from octanoyl-[acyl-carrier-protein]
Step 1 of 2: lipoyl(octanoyl) transferase (EC 2.3.1.181). Genes: lipB (GA0061070_10037, A0A1C3ZVB9)
  octanoyl-[ACP] + L-lysyl-[protein] = N(6)-octanoyl-L-lysyl-[protein] + holo-[ACP] + H(+) [RHEA:17665]
Step 2 of 2: lipoyl synthase (EC 2.8.1.8). Genes: lipA (GA0061070_10035, A0A1C3ZVF3)
  [[Fe-S] cluster scaffold protein carrying a second [4Fe-4S](2+) cluster] + N(6)-octanoyl-L-lysyl-[protein] + 2 oxidized [2Fe-2S]-[ferredoxin] + 2 S-adenosyl-L-methionine + 4 H(+) = [[Fe-S] cluster scaffold protein] + N(6)-[(R)-dihydrolipoyl]-L-lysyl-[protein] + 4 Fe(3+) + 2 hydrogen sulfide + 2 5'-deoxyadenosine + 2 L-methionine + 2 reduced [2Fe-2S]-[ferredoxin] [RHEA:16585]
